Thiamine diphosphate biosynthesis in Pseudoduganella violacea

Class: Cofactor biosynthesis. Proteins placed by automatic annotation (unreviewed entries).

Sub-pathway: thiamine phosphate from 4-amino-2-methyl-5-diphosphomethylpyrimidine and 4-methyl-5-(2-phosphoethyl)-thiazole
Step 1 of 1: thiamine phosphate synthase (EC 2.5.1.3). Genes: thiE (FHS03_002180, A0A7W5B9Q5)
  2-(2-carboxy-4-methylthiazol-5-yl)ethyl phosphate + 4-amino-2-methyl-5-(diphosphooxymethyl)pyrimidine + 2 H(+) = thiamine phosphate + CO2 + diphosphate [RHEA:47848]
  2-[(2R,5Z)-2-carboxy-4-methylthiazol-5(2H)-ylidene]ethyl phosphate + 4-amino-2-methyl-5-(diphosphooxymethyl)pyrimidine + 2 H(+) = thiamine phosphate + CO2 + diphosphate [RHEA:47844]
  4-methyl-5-(2-phosphooxyethyl)-thiazole + 4-amino-2-methyl-5-(diphosphooxymethyl)pyrimidine + H(+) = thiamine phosphate + diphosphate [RHEA:22328]

Sub-pathway: thiamine diphosphate from thiamine phosphate
Step 1 of 1: thiamine-phosphate kinase (EC 2.7.4.16). Genes: thiL (FHS03_002738, A0A7W5BAR4)
  thiamine phosphate + ATP = thiamine diphosphate + ADP [RHEA:15913]

Not placed at a step:
Member: phosphomethylpyrimidine synthase (EC 4.1.99.17). Genes: thiC (FHS03_002176, A0A7W5BAE1)
  5-amino-1-(5-phospho-beta-D-ribosyl)imidazole + S-adenosyl-L-methionine = 4-amino-2-methyl-5-(phosphooxymethyl)pyrimidine + CO + 5'-deoxyadenosine + formate + L-methionine + 3 H(+) [RHEA:24840]
Member: thiazole synthase (EC 2.8.1.10). Genes: thiG (FHS03_002178, A0A7W5B9N6)
  [ThiS sulfur-carrier protein]-C-terminal-Gly-aminoethanethioate + 2-iminoacetate + 1-deoxy-D-xylulose 5-phosphate = [ThiS sulfur-carrier protein]-C-terminal Gly-Gly + 2-[(2R,5Z)-2-carboxy-4-methylthiazol-5(2H)-ylidene]ethyl phosphate + 2 H2O + H(+) [RHEA:26297]
Other members. Genes: FHS03_002179 (A0A7W5B9S9), FHS03_003588 (A0A7W5BCV1)
